Organism: Oryza brachyantha
Source: MapMan bin assignment (PLAZA 5.0)

Genes assigned to this bin (1):
- LOC102705784 (actin-related protein 2/3 complex subunit 3)

MapMan bin: Cytoskeleton organisation > microfilament network > actin polymerisation > Arp2/3 actin polymerization initiation complex > component ArpC3
Identifier: 20.2.2.1.5
Parent bin: Cytoskeleton organisation > microfilament network > actin polymerisation > Arp2/3 actin polymerization initiation complex
